Isopentenyl diphosphate biosynthesis via DXP pathway in Oceanicola granulosus HTCC2516

Class: Isoprenoid biosynthesis. Proteins placed by automatic annotation (unreviewed entries).

Sub-pathway: isopentenyl diphosphate from 1-deoxy-D-xylulose 5-phosphate
Step 1 of 6: 1-deoxy-D-xylulose-5-phosphate reductoisomerase (EC 1.1.1.267). Genes: dxr (OG2516_01979, Q2CHX8)
  2-C-methyl-D-erythritol 4-phosphate + NADP(+) = 1-deoxy-D-xylulose 5-phosphate + NADPH + H(+) [RHEA:13717]
Step 3 of 6: 4-(cytidine 5'-diphospho)-2-C-methyl-D-erythritol kinase (EC 2.7.1.148). Genes: ispE (OG2516_16601, Q2CCG3)
  4-CDP-2-C-methyl-D-erythritol + ATP = 4-CDP-2-C-methyl-D-erythritol 2-phosphate + ADP + H(+) [RHEA:18437]
Step 4 of 6: 2-C-methyl-D-erythritol 2,4-cyclodiphosphate synthase (EC 4.6.1.12); 2-C-methyl-D-erythritol 4-phosphate cytidylyltransferase (EC 2.7.7.60). Genes: ispDF (OG2516_04476, Q2CD11)
  4-CDP-2-C-methyl-D-erythritol 2-phosphate = 2-C-methyl-D-erythritol 2,4-cyclic diphosphate + CMP [RHEA:23864]
  2-C-methyl-D-erythritol 4-phosphate + CTP + H(+) = 4-CDP-2-C-methyl-D-erythritol + diphosphate [RHEA:13429]
Step 6 of 6: 4-hydroxy-3-methylbut-2-enyl diphosphate reductase (EC 1.17.7.4). Genes: ispH (OG2516_09053, Q2CCN9)
  isopentenyl diphosphate + 2 oxidized [2Fe-2S]-[ferredoxin] + H2O = (2E)-4-hydroxy-3-methylbut-2-enyl diphosphate + 2 reduced [2Fe-2S]-[ferredoxin] + 2 H(+) [RHEA:24488]
  dimethylallyl diphosphate + 2 oxidized [2Fe-2S]-[ferredoxin] + H2O = (2E)-4-hydroxy-3-methylbut-2-enyl diphosphate + 2 reduced [2Fe-2S]-[ferredoxin] + 2 H(+) [RHEA:24825]
